Basal transcription factors - Acidilobus sp. 7A
KEGG pathway acia03022
Organism: Acidilobus sp. 7A (Prokaryotes > Archaea > Thermoproteota > Acidilobus)
Projected from a reference pathway through KEGG orthologs, so not all of it need apply to this organism.
Class: Genetic Information Processing > Transcription

Genes:
- SE86_00795: hypothetical protein [K03124]
- tfb (SE86_07410): transcription initiation factor IIB [K03124]
- SE86_01770: TATA-box-binding protein [K03120]
- SE86_02265: transcription initiation factor IIE subunit alpha [K03136]
